One subsystem of 8128 (GEMsforTrophicLevels), a genome-scale metabolic model of Oreochromis niloticus: 8 reactions and 4 genes.

reaction | equation | compartment | EC | gene rule | PMID
Dihydrolipoyl Dehydrogenase | H+ + lipoic acid + NADH ⇌ dihydrolipoate + NAD+ | cytosol | 1.8.1.4 | dld | -
HMR_6398 | ATP + H+ + lipoic acid → lipoyl-AMP + PPi | cytosol | 2.7.7.63 | lipt1 | 10103005
HMR_6399 | apoA1 + lipoyl-AMP → [protein]-N6-(lipoyl)lysine + AMP + H+ | cytosol | 2.7.7.63 | lipt1 | -
HMR_6404 | [protein]-N6-(lipoyl)lysine + H+ + NADH ⇌ [protein]-N6-(dihydrolipoyl)lysine + NAD+ | cytosol | 1.8.1.4 | dld | -
HMR_6400 | 5 H+ + 7 NADPH + octanoyl-[ACP] + 2 PAPS + 2 SAM → 2 5-deoxyadenosine + 6 H2O + lipoyl-[ACP] + 2 methionine + 7 NADP+ + 2 PAP | cytosol | 2.8.1.8, 2.3.1.181 | lias or lipt2 | -
HMR_6401 | apoA1 + lipoyl-[ACP] → [ACP] + [protein]-N6-(lipoyl)lysine | cytosol | 2.3.1.181 | lipt2 | -
HMR_6402 | apoA1 + octanoyl-[ACP] → [ACP] + [protein]-N6-(octanoyl)lysine | cytosol | 2.3.1.181 | lipt2 | -
HMR_6403 | [protein]-N6-(octanoyl)lysine + 5 H+ + 7 NADPH + 2 PAPS + 2 SAM → [protein]-N6-(lipoyl)lysine + 2 5-deoxyadenosine + 6 H2O + 2 methionine + 7 NADP+ + 2 PAP | cytosol | 2.8.1.8 | lias | -

Subsystem: Lipoic acid metabolism